PpGpp biosynthesis in Oceanobacillus piezotolerans

Class: Purine metabolism. Proteins placed by automatic annotation (unreviewed entries).

Sub-pathway: ppGpp from GTP
Step 1 of 2: GTP diphosphokinase (EC 2.7.6.5). Genes: D8M04_01540 (A0A498DHK1)
  GTP + ATP = guanosine 3'-diphosphate 5'-triphosphate + AMP [RHEA:22088]

Not placed at a step:
Other members. Genes: D8M04_09385 (A0A498DMU1)
